Organism: Homo sapiens

Components:
STK38 (Serine/threonine-protein kinase 38, UniProt Q15208)
MOB2 (MOB kinase activator 2, UniProt Q70IA6)
MOB1A (MOB kinase activator 1A, UniProt Q9H8S9)
LATS2 (Serine/threonine-protein kinase LATS2, UniProt Q9NRM7)

hu.MAP: huMAP3_11502.1
Evidence: machine learning method evidence used in automatic assertion (ECO:0008004)

Complex: Predicted complex LATS2-MOB1A-MOB2-STK38
Complex Portal accession: CPX-11818